# Protein homeostasis > ubiquitin-proteasome system > ubiquitin-fold protein conjugation > ubiquitin conjugation (ubiquitylation) > ubiquitin-ligase E3 activities

Organism: Trifolium pratense
Source: MapMan bin assignment (PLAZA 5.0)

Protein homeostasis > ubiquitin-proteasome system > ubiquitin-fold protein conjugation > ubiquitin conjugation (ubiquitylation) > ubiquitin-ligase E3 activities > HECT-type E3 ligase activities (8):
- TPR.G10108
- TPR.G13022
- TPR.G30254
- TPR.G30874
- TPR.G31239
- TPR.G31502
- TPR.G37019
- TPR.G39221

Protein homeostasis > ubiquitin-proteasome system > ubiquitin-fold protein conjugation > ubiquitin conjugation (ubiquitylation) > ubiquitin-ligase E3 activities > U-Box E3 ligase activities (45):
- TPR.G14669
- TPR.G23266
- TPR.G2819
- TPR.G2809
- TPR.G24095
- TPR.G29357
- TPR.G31293
- TPR.G18507
- TPR.G3874
- TPR.G19183
- TPR.G14029
- TPR.G20149
- TPR.G37542
- TPR.G13080
- TPR.G15901
- TPR.G9330
- TPR.G2818
- TPR.G18475
- TPR.G32765
- TPR.G39987
- TPR.G4793
- TPR.G4205
- TPR.G8673
- TPR.G836
- TPR.G13587
- TPR.G10302
- TPR.G4208
- TPR.G37415
- TPR.G26662
- TPR.G35047
- TPR.G38122
- TPR.G26839
- TPR.G10287
- TPR.G24975
- TPR.G21429
- TPR.G34494
- TPR.G24056
- TPR.G22315
- TPR.G39226
- TPR.G9991
- TPR.G4752
- TPR.G31591
- TPR.G17066
- TPR.G14485
- TPR.G21800

Protein homeostasis > ubiquitin-proteasome system > ubiquitin-fold protein conjugation > ubiquitin conjugation (ubiquitylation) > ubiquitin-ligase E3 activities > RING-domain E3 ligase activities (201):
TPR.G20109, TPR.G39179, TPR.G37818, TPR.G6439, TPR.G23821, TPR.G38120, TPR.G19512, TPR.G6239, TPR.G17265, TPR.G5604, TPR.G34686, TPR.G12498, TPR.G38445, TPR.G8098, TPR.G7140, TPR.G19229, TPR.G3610, TPR.G29045, TPR.G20117, TPR.G40178, TPR.G27825, TPR.G12123, TPR.G39343, TPR.G1258, TPR.G31513,
TPR.G27974, TPR.G35601, TPR.G522, TPR.G33602, TPR.G25117, TPR.G5326, TPR.G26632, TPR.G4822, TPR.G3606, TPR.G32878, TPR.G18272, TPR.G6441, TPR.G37718, TPR.G14342, TPR.G11575, TPR.G37362, TPR.G37418, TPR.G2506, TPR.G37382, TPR.G34601, TPR.G4089, TPR.G35026, TPR.G15530, TPR.G10762, TPR.G17257,
TPR.G3015, TPR.G6457, TPR.G19774, TPR.G37842, TPR.G12592, TPR.G13294, TPR.G37322, TPR.G13317, TPR.G18326, TPR.G13937, TPR.G32136, TPR.G28868, TPR.G31829, TPR.G19375, TPR.G12766, TPR.G4399, TPR.G31523, TPR.G24443, TPR.G38159, TPR.G25640, TPR.G32603, TPR.G3525, TPR.G30136, TPR.G32824, TPR.G1502,
TPR.G28656, TPR.G6201, TPR.G28827, TPR.G35820, TPR.G992, TPR.G1477, TPR.G28548, TPR.G27966, TPR.G5329, TPR.G6666, TPR.G12126, TPR.G5333, TPR.G12745, TPR.G23634, TPR.G37749, TPR.G400, TPR.G6343, TPR.G7056, TPR.G15968, TPR.G4099, TPR.G20911, TPR.G33199, TPR.G10761, TPR.G7395, TPR.G31970,
TPR.G37822, TPR.G1207, TPR.G18001, TPR.G6413, TPR.G8258, TPR.G1104, TPR.G21060, TPR.G5619, TPR.G29176, TPR.G155, TPR.G37559, TPR.G25326, TPR.G15735, TPR.G36129, TPR.G801, TPR.G39045, TPR.G2304, TPR.G18878, TPR.G18721, TPR.G28189, TPR.G15982, TPR.G37340, TPR.G17700, TPR.G13299, TPR.G31698,
TPR.G13357, TPR.G12043, TPR.G7433, TPR.G5330, TPR.G6678, TPR.G9623, TPR.G30675, TPR.G16287, TPR.G16407, TPR.G37155, TPR.G35394, TPR.G14243, TPR.G13400, TPR.G29648, TPR.G29606, TPR.G30537, TPR.G36026, TPR.G3178, TPR.G21750, TPR.G13403, TPR.G19640, TPR.G26455, TPR.G21209, TPR.G19882, TPR.G5038,
TPR.G9266, TPR.G26891, TPR.G30303, TPR.G4696, TPR.G2846, TPR.G15963, TPR.G23214, TPR.G37357, TPR.G32029, TPR.G36682, TPR.G7673, TPR.G4028, TPR.G34298, TPR.G3340, TPR.G24298, TPR.G29472, TPR.G28409, TPR.G5310, TPR.G15876, TPR.G12300, TPR.G32900, TPR.G17802, TPR.G14119, TPR.G18791, TPR.G16132,
TPR.G9550, TPR.G14437, TPR.G10849, TPR.G15848, TPR.G14473, TPR.G9560, TPR.G12607, TPR.G35282, TPR.G8124, TPR.G29400, TPR.G5316, TPR.G20764, TPR.G33183, TPR.G36764, TPR.G7481, TPR.G18280, TPR.G19362, TPR.G18019, TPR.G3771, TPR.G16821, TPR.G17411, TPR.G9759, TPR.G19369, TPR.G36911, TPR.G9498,
TPR.G26181

Protein homeostasis > ubiquitin-proteasome system > ubiquitin-fold protein conjugation > ubiquitin conjugation (ubiquitylation) > ubiquitin-ligase E3 activities > RBR-type E3 ligase activities (31):
TPR.G1396, TPR.G17509, TPR.G8110, TPR.G18160, TPR.G31077, TPR.G13281, TPR.G36737, TPR.G14672, TPR.G18149, TPR.G35404, TPR.G34251, TPR.G5489, TPR.G31801, TPR.G8112, TPR.G30542, TPR.G28739, TPR.G18853, TPR.G31803, TPR.G21847, TPR.G5490, TPR.G12421, TPR.G16665, TPR.G18487, TPR.G841, TPR.G12359,
TPR.G28048, TPR.G14922, TPR.G32338, TPR.G13268, TPR.G14688, TPR.G5463

Identifier: 19.2.2.1.4
Parent bin: Protein homeostasis > ubiquitin-proteasome system > ubiquitin-fold protein conjugation > ubiquitin conjugation (ubiquitylation)
Child terms with annotated genes: Protein homeostasis > ubiquitin-proteasome system > ubiquitin-fold protein conjugation > ubiquitin conjugation (ubiquitylation) > ubiquitin-ligase E3 activities > HECT-type E3 ligase activities (8); Protein homeostasis > ubiquitin-proteasome system > ubiquitin-fold protein conjugation > ubiquitin conjugation (ubiquitylation) > ubiquitin-ligase E3 activities > U-Box E3 ligase activities (45); Protein homeostasis > ubiquitin-proteasome system > ubiquitin-fold protein conjugation > ubiquitin conjugation (ubiquitylation) > ubiquitin-ligase E3 activities > RING-domain E3 ligase activities (201); Protein homeostasis > ubiquitin-proteasome system > ubiquitin-fold protein conjugation > ubiquitin conjugation (ubiquitylation) > ubiquitin-ligase E3 activities > RBR-type E3 ligase activities (31)
